A KEGG organism pathway
Organism: Candidatus Haliotispira prima (Prokaryotes > Bacteria > Spirochaetota > Haliotispira)
Genes are placed on KEGG's reference pathway by orthology. The organism may not use every step.
Only part of this genome's gene assignments is listed here.

Genes
P0082_02395: DNA-3-methyladenine glycosylase I [K01246; EC 3.2.2.20]
mutM (P0082_11460): formamidopyrimidine-DNA glycosylase [K10563; EC 3.2.2.23, 4.2.99.18]
nth (P0082_08135): endonuclease III [K10773; EC 3.2.2.-, 4.2.99.18]

Name of this pathway: Base excision repair - Candidatus Haliotispira prima
KEGG pathway hpri03410
Class: Genetic Information Processing > Replication and repair
